1463165.411 (emmamglass/ProbioticsAndWomensHealth): Transport
Organism: Klebsiella quasipneumoniae
33 reactions.
The model file names no subsystems; reactions are grouped by the subsystem or pathway that their identifiers have in BiGG, VMH, KEGG or MetaCyc, so a group may be only a fragment of its pathway.

reaction | equation | compartment | EC | gene rule | PMID
Biotin ABC transporter | BIOT [extracellular] + H2O [extracellular] + ATP [cytosol] -> ADP [cytosol] + Phosphate [cytosol] + H+ [cytosol] + BIOT [cytosol] | several | - | - | -
Riboflavin Transport In Via Proton Symport | H+ [extracellular] + Riboflavin [extracellular] <-> H+ [cytosol] + Riboflavin [cytosol] | several | - | - | -
Light_rxn_1 | 2 NADPH [cytosol] + O2 [cytosol] + 14 H+ [cytosol] -> 2 H2O [extracellular] + 2 NADP [cytosol] + 12 H+ [extracellular] | several | - | - | -
magnesium transport in/out via permease (no H+) | Mg [extracellular] <-> Mg [cytosol] | several | 1.A.35.-.- | - | -
cobalt (Co+2) transport via diffusion (extracellular to periplasm) | Co2+ [extracellular] <-> Co2+ [cytosol] | several | - | - | -
Light_rxn_2 | 3 Phosphate [extracellular] + 3 ADP [cytosol] + 14 H+ [extracellular] <-> 3 H2O [cytosol] + 3 ATP [cytosol] + 11 H+ [cytosol] | several | - | - | -
tryptophan uptake | L-Tryptophan [extracellular] <-> L-Tryptophan [cytosol] | several | - | - | -
Thiamine Transport Via Abc System | Thiamin [extracellular] + H2O [extracellular] + ATP [cytosol] -> ADP [cytosol] + Phosphate [cytosol] + H+ [cytosol] + Thiamin [cytosol] | several | 7.6.2.p | - | -
Chloride/Proton Antiport | 2 Cl- [extracellular] + H+ [extracellular] <-> H+ [cytosol] + 2 Cl- [cytosol] | several | - | - | -
Cotransport of L-phenylalanine and H+ | 2 L-Phenylalanine [extracellular] + 2 H+ [extracellular] <-> 2 L-Phenylalanine [cytosol] + 2 H+ [cytosol] | several | - | - | -
Potassium uptake | K+ [extracellular] <-> K+ [cytosol] | several | 1.A.1.-.- | - | -
calcium (Ca+2) transport via diffusion (extracellular to periplasm) | Ca2+ [extracellular] <-> Ca2+ [cytosol] | several | - | - | -
choline transport via proton symport (periplasm) | Choline [extracellular] + H+ [extracellular] <-> H+ [cytosol] + Choline [cytosol] | several | - | - | -
L-tyrosine transport via diffusion (extracellular to periplasm) | L-Tyrosine [extracellular] <-> L-Tyrosine [cytosol] | several | - | - | -
Choline Transport Via Abc System | Choline [extracellular] + H2O [extracellular] + ATP [cytosol] -> ADP [cytosol] + Phosphate [cytosol] + H+ [cytosol] + Choline [cytosol] | several | - | - | -
manganese transport in via permease (no H+) | Mn2+ [extracellular] <-> Mn2+ [cytosol] | several | - | - | -
Cotransport of L-leucine and H+ | 2 H+ [extracellular] + 2 L-Leucine [extracellular] <-> 2 H+ [cytosol] + 2 L-Leucine [cytosol] | several | - | - | -
Pantothenate transport via diffusion (extracellular to periplasm) | PAN [extracellular] <-> PAN [cytosol] | several | - | - | -
Cotransport of L-methionine and H+ | 2 L-Methionine [extracellular] + 2 H+ [extracellular] <-> 2 L-Methionine [cytosol] + 2 H+ [cytosol] | several | - | - | -
sodium independent glutamine/arginine exchange | L-Arginine [extracellular] + L-Glutamine [extracellular] <-> L-Arginine [cytosol] + L-Glutamine [cytosol] | several | - | - | -
Cotransport of L-alanine and H+ | 2 L-Alanine [extracellular] + 2 H+ [extracellular] <-> 2 L-Alanine [cytosol] + 2 H+ [cytosol] | several | - | - | -
glucose transport via diffusion (extracellular to periplasm) | D-Glucose [extracellular] <-> D-Glucose [cytosol] | several | - | - | -
L-Lysine Transport Out Via Proton Antiport Reversible | L-Lysine [extracellular] + H+ [extracellular] <-> L-Lysine [cytosol] + H+ [cytosol] | several | - | - | -
Cotransport of L-cysteine and H+ | 2 H+ [extracellular] + 2 L-Cysteine [extracellular] <-> 2 H+ [cytosol] + 2 L-Cysteine [cytosol] | several | - | - | -
Asparagine/Na+ symporter | L-Asparagine [extracellular] + Na+ [extracellular] <-> L-Asparagine [cytosol] + Na+ [cytosol] | several | - | - | -
Cotransport of L-serine and H+ | 2 L-Serine [extracellular] + 2 H+ [extracellular] <-> 2 L-Serine [cytosol] + 2 H+ [cytosol] | several | - | - | -
L-Valine Transport In Via Sodium Symport | L-Valine [extracellular] + Na+ [extracellular] <-> L-Valine [cytosol] + Na+ [cytosol] | several | - | - | -
Cotransport of L-glycine and H+ | 2 Glycine [extracellular] + 2 H+ [extracellular] <-> 2 Glycine [cytosol] + 2 H+ [cytosol] | several | - | - | -
Cotransport of L-histidine and H+ | 2 H+ [extracellular] + 2 L-Histidine [extracellular] <-> 2 H+ [cytosol] + 2 L-Histidine [cytosol] | several | - | - | -
L-threonine transport via diffusion (extracellular to periplasm) | L-Threonine [extracellular] <-> L-Threonine [cytosol] | several | - | - | -
- | L-Glutamate [extracellular] + L-Proline [extracellular] <-> L-Glutamate [cytosol] + L-Proline [cytosol] | several | - | - | -
L-Isoleucine Transport In Via Sodium Symport | L-Isoleucine [extracellular] + Na+ [extracellular] <-> L-Isoleucine [cytosol] + Na+ [cytosol] | several | - | - | -
Aspartate:Na+ symporter | L-Aspartate [extracellular] + Na+ [extracellular] <-> L-Aspartate [cytosol] + Na+ [cytosol] | several | - | - | -